# RNA processing > messenger ribonucleoparticle (mRNP) export

Organism: Brassica oleracea
Source: MapMan bin assignment (PLAZA 5.0)

RNA processing > messenger ribonucleoparticle (mRNP) export > TREX/THO mRNP trafficking complex (28):
BolC1t01841H, BolC1t02963H, BolC1t04090H, BolC1t04869H, BolC2t06059H, BolC2t06374H, BolC2t06448H, BolC2t07298H, BolC2t07431H, BolC3t12665H, BolC3t13072H, BolC3t13861H, BolC3t15841H, BolC3t19622H, BolC4t24007H, BolC4t26038H, BolC5t33864H, BolC5t35050H, BolC6t35279H, BolC6t39054H, BolC7t40672H, BolC7t43445H, BolC9t57585H, BolC9t58113H, BolC9t59390H,
BolC9t59391H, BolC9t60125H, BolC9t60138H

RNA processing > messenger ribonucleoparticle (mRNP) export > TREX-2 mRNP trafficking complex (12):
BolC1t00195H, BolC1t02931H, BolC2t09796H, BolC3t16488H, BolC4t22443H, BolC4t28220H, BolC5t30662H, BolC5t34752H, BolC6t37400H, BolC6t38985H, BolC7t40641H, BolC9t57615H

RNA processing > messenger ribonucleoparticle (mRNP) export > mRNP remodeling (5):
- BolC3t21593H
- BolC4t25550H
- BolC5t29767H
- BolC6t37281H
- BolC8t52217H

Identifier: 16.10
Parent bin: RNA processing
Child terms with annotated genes: RNA processing > messenger ribonucleoparticle (mRNP) export > TREX/THO mRNP trafficking complex (28); RNA processing > messenger ribonucleoparticle (mRNP) export > TREX-2 mRNP trafficking complex (12); RNA processing > messenger ribonucleoparticle (mRNP) export > mRNP remodeling (5)
